L-kynurenine degradation in [Bacillus] enclensis

Class: Amino-acid degradation. Proteins placed by automatic annotation (unreviewed entries).

Sub-pathway: L-alanine and anthranilate from L-kynurenine
Step 1 of 1: kynureninase (EC 3.7.1.3). Genes: kynU (GA0061094_2979, A0A0V8HFK5)
  3-hydroxy-L-kynurenine + H2O = 3-hydroxyanthranilate + L-alanine + H(+) [RHEA:25143]
  L-kynurenine + H2O = anthranilate + L-alanine + H(+) [RHEA:16813]
